Prephenate biosynthesis in Rhodocytophaga rosea

Class: Metabolic intermediate biosynthesis. Proteins placed by automatic annotation (unreviewed entries).

Sub-pathway: prephenate from chorismate
Step 1 of 1: chorismate mutase (EC 5.4.99.5); prephenate dehydratase (EC 4.2.1.51). Genes: pheA (GXP67_32130, A0A6C0GSN0)
  chorismate = prephenate [RHEA:13897]
  prephenate + H(+) = 3-phenylpyruvate + CO2 + H2O [RHEA:21648]
